Pathway: Vancomycin resistance - Neoundibacterium parvum
KEGG pathway upv01502
Organism: Neoundibacterium parvum (Prokaryotes > Bacteria > Betaproteobacteria > Neoundibacterium)
The steps and any description are KEGG's general ones. This genome's genes are matched to them by orthology.
Class: Human Diseases > Drug resistance: antimicrobial

Genes
EJN92_12785: D-alanine--D-alanine ligase [K01921; EC 6.3.2.4]
alr (EJN92_13585): alanine racemase [K01775; EC 5.1.1.1]
murF (EJN92_12755): UDP-N-acetylmuramoyl-tripeptide--D-alanyl-D-alanine ligase [K01929; EC 6.3.2.10]
EJN92_15370: hypothetical protein [K01929; EC 6.3.2.10]
EJN92_15375: aminoacyl-tRNA hydrolase [K01929; EC 6.3.2.10]
EJN92_12760: phospho-N-acetylmuramoyl-pentapeptide-transferase [K01000; EC 2.7.8.13]
murG (EJN92_12775): undecaprenyldiphospho-muramoylpentapeptide beta-N-acetylglucosaminyltransferase [K02563; EC 2.4.1.227]
